Betaine biosynthesis via choline pathway in Agarivorans albus MKT 106

Class: Amine and polyamine biosynthesis. Proteins placed by automatic annotation (unreviewed entries).

Sub-pathway: betaine from betaine aldehyde
Step 1 of 1: betaine-aldehyde dehydrogenase (EC 1.2.1.8); choline dehydrogenase (EC 1.1.99.1). Genes: betA (AALB_0813, R9PHJ3)
  betaine aldehyde + NAD(+) + H2O = glycine betaine + NADH + 2 H(+) [RHEA:15305]
  choline + A = betaine aldehyde + AH2 [RHEA:17433]
Step 1 of 1: betaine-aldehyde dehydrogenase (EC 1.2.1.8). Genes: betB (AALB_0814, R9PH68)
  betaine aldehyde + NAD(+) + H2O = glycine betaine + NADH + 2 H(+) [RHEA:15305]
  betaine aldehyde + NADP(+) + H2O = glycine betaine + NADPH + 2 H(+) [RHEA:30067]

Not placed at a step:
Other members. Genes: betI (AALB_0815, R9PH99)
